One subsystem of EMBL GEMs Alteribacillus persepolensis DSM 21632, a genome-scale metabolic model of Alteribacillus persepolensis DSM 21632: 11 reactions and 16 genes.
The model file names no subsystems; reactions are grouped by the subsystem or pathway that their identifiers have in BiGG, VMH, KEGG or MetaCyc, so a group may be only a fragment of its pathway.

- Fumarate + H2O <-> L-Malate in the cytosol. Fumarase (EC 4.2.1.2), encoded by WP_091273399.1.
- L-Malate + NAD+ <-> H+ + NADH + Oxaloacetate in the cytosol. Malate dehydrogenase (EC 1.1.1.37), encoded by WP_091271910.1 or WP_091273204.1.
- Acetyl-CoA + H2O + Oxaloacetate -> Citrate + CoA + H+ in the cytosol. Citrate synthase (EC 2.3.3.3), encoded by WP_091271907.1.
- Citrate <-> Isocitrate in the cytosol. Aconitase (EC 4.2.1.3), encoded by WP_091270567.1.
- Cis-Aconitate + H2O <-> Isocitrate in the cytosol. Aconitase (half-reaction B, Isocitrate hydro-lyase) (EC 4.2.1.3), encoded by WP_091274336.1.
- Isocitrate + NADP+ <-> 2-Oxoglutarate + CO2 + NADPH in the cytosol. Isocitrate dehydrogenase (NADP) (EC 1.1.1.42), encoded by WP_091271909.1.
- 2-Oxoglutarate + CoA + NAD+ -> CO2 + NADH + Succinyl-CoA in the cytosol. 2-Oxogluterate dehydrogenase (EC 2.3.1.61), encoded by WP_091270172.1 and WP_091270755.1 and WP_091270756.1.
- ATP + CoA + Succinate <-> ADP + Phosphate + Succinyl-CoA in the cytosol. Succinyl-CoA synthetase (ADP-forming) (EC 6.2.1.5), encoded by WP_091270351.1 and WP_091270352.1.
- Citrate <-> Cis-Aconitate + H2O in the cytosol. Aconitase (half-reaction A, Citrate hydro-lyase) (EC 4.2.1.3), encoded by WP_091274336.1.
- L-Malate + Ubiquinone-8 -> Oxaloacetate + Ubiquinol-8 in the cytosol. Malate dehydrogenase (ubiquinone 8 as acceptor), encoded by WP_091275256.1.
- FADH2 + Fumarate -> FAD + Succinate in the cytosol. Succinate dehydrogenase (EC 1.3.5.1), encoded by WP_091271984.1 and WP_091271986.1 and WP_091271988.1.

Subsystem: Citric Acid Cycle